One subsystem of AGORA2 Butyricimonas synergistica DSM 23225, a genome-scale metabolic model of Butyricimonas synergistica DSM 23225, version 2.01: 10 reactions and 13 genes.

- L-alanine + H2O + NAD+ → H+ + NADH + Ammonium + Pyruvate in the cytosol. L-alanine dehydrogenase (EC 1.4.1.1), encoded by 1121129.3.447.peg.
- L-alanine ⇌ D-alanine in the cytosol. Alanine Racemase (EC 5.1.1.1), encoded by 1121129.3.2512.peg.
- 2 D-alanine + ATP → ADP + D-Alanyl-D-alanine + H+ + phosphate in the cytosol. D-alanine--D-alanine ligase (EC 6.3.2.4), no gene assigned.
- N-acetyl-L-aspartate(2-) + H2O → Acetate + L-aspartate in the cytosol. N-Acetyl-L-Aspartate Amidohydrolase (EC 3.5.1.15), encoded by g.29568.CDS.649.
- L-aspartate + ATP + L-citrulline → AMP + N(omega)-(L-Arginino)succinate + H+ + Diphosphate in the cytosol. Argininosuccinate Synthase (EC 6.3.4.5), encoded by 1121129.3.3131_23.peg.
- N(omega)-(L-Arginino)succinate ⇌ L-arginine + Fumarate in the cytosol. Argininosuccinate Lyase (EC 4.3.2.1), encoded by 1121129.3.3135_26.peg or 1121129.3.469_25.peg.
- L-aspartate + ATP + L-glutamine + H2O → AMP + L-asparagine + L-glutamate + H+ + Diphosphate in the cytosol. Asparagine Synthase (Glutamine-Hydrolysing) (EC 6.3.5.4), encoded by 1121129.3.2358_11.peg.
- L-asparagine + H2O → L-aspartate + Ammonium in the cytosol. L-Asparagine Amidohydrolase / Cyanoamino Acid Metabolism / Nitrogen Metabolism Ec:3.5.1.1 Ec:3.5.1.38, encoded by 1121129.3.3144_15.peg or 1121129.3.851_15.peg.
- L-aspartate → Fumarate + Ammonium in the cytosol. L-aspartase (EC 4.3.1.1), encoded by 1121129.3.peg.2377 or 1121129.3.peg.2438.
- 2-Oxoglutarate + L-aspartate ⇌ L-glutamate + Oxaloacetate in the cytosol. Aspartate Transaminase (EC 2.6.1.1), encoded by 1121129.3.1369.peg or 1121129.3.2155.peg.

Genes: 1121129.3.447.peg, 1121129.3.2512.peg, 1121129.3.3135_26.peg, 1121129.3.469_25.peg, 1121129.3.3131_23.peg, 1121129.3.2358_11.peg, 1121129.3.peg.2377, 1121129.3.peg.2438, 1121129.3.1369.peg, 1121129.3.2155.peg, g.29568.CDS.649, 1121129.3.3144_15.peg, 1121129.3.851_15.peg

Subsystem: Alanine and aspartate metabolism